Organism: Homo sapiens

Components:
1. AXL (Tyrosine-protein kinase receptor UFO, UniProt P30530)
2. ACVR2B (Activin receptor type-2B, UniProt Q13705)

hu.MAP: huMAP3_00866.1
Evidence: machine learning method evidence used in automatic assertion (ECO:0008004)

Complex: Predicted complex ACVR2B-AXL
Complex Portal accession: CPX-13793